Organism: Prodigiosinella confusarubida. Proteins placed by automatic annotation (unreviewed entries).

Sub-pathway: S-adenosyl-L-methionine from L-methionine
Step 1 of 1: methionine adenosyltransferase (EC 2.5.1.6). Genes: metK (Ser39006_005660, A0A2I5T454)
  L-methionine + ATP + H2O = S-adenosyl-L-methionine + phosphate + diphosphate [RHEA:21080]

Pathway: S-adenosyl-L-methionine biosynthesis (amino-acid biosynthesis) in Prodigiosinella confusarubida.
